Terpenoid backbone biosynthesis - Polynucleobacter antarcticus
KEGG pathway pani00900
Organism: Polynucleobacter antarcticus (Prokaryotes > Bacteria > Betaproteobacteria > Polynucleobacter)
The steps and any description are KEGG's general ones. This genome's genes are matched to them by orthology.
Only part of this genome's gene assignments is listed here.
Class: Metabolism > Metabolism of terpenoids and polyketides

[Reactions]
Acetyl-CoA <=> Acetoacetyl-CoA. 2 Acetyl-CoA <=> CoA + Acetoacetyl-CoA (R00238, EC 2.3.1.9). Catalysed by acetyl-CoA C-acetyltransferase: DCO16_05725.
2-C-Methyl-D-erythritol 2,4-cyclodiphosphate => 1-Hydroxy-2-methyl-2-butenyl 4-diphosphate. 2-C-Methyl-D-erythritol 2,4-cyclodiphosphate + 2 Reduced ferredoxin <=> 1-Hydroxy-2-methyl-2-butenyl 4-diphosphate + H2O + 2 Oxidized ferredoxin (R08689, EC 1.17.7.1). Catalysed by (E)-4-hydroxy-3-methylbut-2-enyl-diphosphate synthase: ispG (DCO16_06780).
2-C-Methyl-D-erythritol 2,4-cyclodiphosphate => 1-Hydroxy-2-methyl-2-butenyl 4-diphosphate. 1-Hydroxy-2-methyl-2-butenyl 4-diphosphate + H2O + Oxidized flavodoxin <=> 2-C-Methyl-D-erythritol 2,4-cyclodiphosphate + Reduced flavodoxin (R10859, EC 1.17.7.3). Catalysed by (E)-4-hydroxy-3-methylbut-2-enyl-diphosphate synthase: ispG.
trans,trans-Farnesyl diphosphate => di-trans,poly-cis-Undecaprenyl diphosphate. trans,trans-Farnesyl diphosphate + 8 Isopentenyl diphosphate <=> di-trans,poly-cis-Undecaprenyl diphosphate + 8 Diphosphate (R06447, EC 2.5.1.31). Catalysed by undecaprenyl diphosphate synthase: uppS (DCO16_07535).
trans,trans-Farnesyl diphosphate => all-trans-Octaprenyl diphosphate. trans,trans-Farnesyl diphosphate + 5 Isopentenyl diphosphate <=> all-trans-Octaprenyl diphosphate + 5 Diphosphate (R09248, EC 2.5.1.90). Catalysed by octaprenyl-diphosphate synthase: DCO16_00995.
